# Retinol metabolism - Theropithecus gelada (gelada)
KEGG pathway tge00830
Organism: Theropithecus gelada (gelada) (Eukaryotes > Animals > Mammals > Primates)
Genes are placed on KEGG's reference pathway by orthology. The organism may not use every step.
Class: Metabolism > Metabolism of cofactors and vitamins

Reactions
  beta-Carotene => Retinal. beta-Carotene + Oxygen <=> 2 Retinal (R00032, EC 1.13.11.63). Catalysed by beta-carotene 15,15'-dioxygenase: BCO1 (112614365).
  Retinal => Retinoate. Retinal + NAD+ + H2O <=> Retinoate + NADH + H+ (R02123, EC 1.2.1.36). Catalysed by retinal dehydrogenase: ALDH1A1 (112607893), ALDH1A2 (112627744), ALDH1A3 (112628514).
  Retinoate => all-trans-Retinoyl-beta-glucuronide. Retinoate + UDP-glucuronate <=> all-trans-Retinoyl-beta-glucuronide + UDP (R02902, EC 2.4.1.17). Catalysed by glucuronosyltransferase: 112614480, 112614481, 112615319, 112624278, 112624279, 112624280, 112624281, 112624282, UGT2B4 (112624284), UGT2A3 (112624285), 112624646, 112624786, 112624823, UGT1A6 (112636116).
  Retinoate => all-trans-18-Hydroxyretinoic acid. Retinoate + [Reduced NADPH---hemoprotein reductase] + Oxygen <=> all-trans-18-Hydroxyretinoic acid + [Oxidized NADPH---hemoprotein reductase] + H2O (R08390, EC 1.14.14.1, 1.14.14.-). Catalysed by cytochrome P450 family 1 subfamily A1: CYP1A1 (112627760); cytochrome P450 family 2 subfamily C: 112631566; cytochrome P450 family 26 subfamily A: CYP26A1 (112631583); cytochrome P450 family 26 subfamily B: CYP26B1 (112604743); cytochrome P450 family 26 subfamily C: CYP26C1 (112631582); cytochrome P450 family 2 subfamily A6: 112611969; cytochrome P450 family 3 subfamily A4: CYP3A4 (112621193); cytochrome P450 family 3 subfamily A5: 112621194; cytochrome P450 family 3 subfamily A7: 112621196; cytochrome P450 family 2 subfamily B6: 112617245, 112617418; cytochrome P450 family 2 subfamily C8: 112631270, 112631271; cytochrome P450 family 2 subfamily C9: 112631549, 112631550; cytochrome P450 family 2 subfamily C18: 112631551.
  Retinoate => all-trans-5,6-Epoxyretinoic acid. Retinoate + NADPH + H+ + Oxygen <=> all-trans-5,6-Epoxyretinoic acid + NADP+ + H2O (R08391, EC 1.14.14.1, 1.14.14.-). Catalysed by cytochrome P450 family 2 subfamily S1: CYP2S1 (112611968); cytochrome P450 family 2 subfamily A6: 112611969; cytochrome P450 family 3 subfamily A4: CYP3A4; cytochrome P450 family 3 subfamily A5: 112621194; cytochrome P450 family 2 subfamily B6: 112617245, 112617418.
  Retinoate => all-trans-4-Hydroxyretinoic acid. Retinoate + [Reduced NADPH---hemoprotein reductase] + Oxygen <=> all-trans-4-Hydroxyretinoic acid + [Oxidized NADPH---hemoprotein reductase] + H2O (R08392, EC 1.14.14.1, 1.14.14.-). Catalysed by cytochrome P450 family 1 subfamily A1: CYP1A1; cytochrome P450 family 1 subfamily A2: CYP1A2 (112627775); cytochrome P450 family 2 subfamily C: 112631566; cytochrome P450 family 2 subfamily S1: CYP2S1; cytochrome P450 family 2 subfamily W1: CYP2W1 (112620591); cytochrome P450 family 26 subfamily A: CYP26A1; cytochrome P450 family 26 subfamily B: CYP26B1; cytochrome P450 family 26 subfamily C: CYP26C1; cytochrome P450 family 2 subfamily A6: 112611969; cytochrome P450 family 3 subfamily A4: CYP3A4; cytochrome P450 family 3 subfamily A5: 112621194; cytochrome P450 family 3 subfamily A7: 112621196; cytochrome P450 family 2 subfamily B6: 112617245, 112617418; cytochrome P450 family 2 subfamily C8: 112631270, 112631271; cytochrome P450 family 2 subfamily C9: 112631549, 112631550; cytochrome P450 family 2 subfamily C18: 112631551.
  Retinal => Retinoate. Retinal + Oxygen + H2O <=> Retinoate + Hydrogen peroxide (R02125, EC 1.2.3.1). Catalysed by aldehyde oxidase: 112635867, AOX1 (112636354), 112636356.
  11-cis-Retinal <=> 11-cis-Retinol. 11-cis-Retinol + NAD+ <=> 11-cis-Retinal + NADH + H+ (R03048, EC 1.1.1.315, 1.1.1.-). Catalysed by 11-cis-retinol dehydrogenase / 3alpha-hydroxysteroid dehydrogenase: RDH5 (112634360); retinol dehydrogenase 10: RDH10 (112630002).
  11-cis-Retinol => 11-cis-Retinyl palmitate. Palmitoyl-CoA + 11-cis-Retinol <=> CoA + 11-cis-Retinyl palmitate (R08381, EC 2.3.1.76). Catalysed by diacylglycerol O-acyltransferase 1: DGAT1 (112629859).
  11-cis-Retinol => 11-cis-Retinyl palmitate. Palmitoylphosphatidylcholine + 11-cis-Retinol <=> 11-cis-Retinyl palmitate + 2-Acyl-sn-glycero-3-phosphocholine (R08389, EC 2.3.1.135). Catalysed by phosphatidylcholine-retinol O-acyltransferase: LRAT (112625128).
  11-cis-Retinal <=> 11-cis-Retinol. 11-cis-Retinol + NADP+ <=> 11-cis-Retinal + NADPH + H+ (R08380, EC 1.1.1.-). Catalysed by retinol dehydrogenase 10: RDH10; retinol dehydrogenase 11: RDH11 (112629216).
  9-cis-Retinol <=> 9-cis-Retinal. 9-cis-Retinol + NAD+ <=> 9-cis-Retinal + NADH + H+ (R08382, EC 1.1.1.315). Catalysed by 11-cis-retinol dehydrogenase / 3alpha-hydroxysteroid dehydrogenase: RDH5.
  9-cis-Retinal => 9-cis-Retinoic acid. 9-cis-Retinal + Oxygen + H2O <=> 9-cis-Retinoic acid + Hydrogen peroxide (R08384, EC 1.2.3.1). Catalysed by aldehyde oxidase: 112635867, AOX1, 112636356.
  9-cis-Retinal => 9-cis-Retinoic acid. 9-cis-Retinal + NAD+ + H2O <=> 9-cis-Retinoic acid + NADH + H+ (R08385, EC 1.2.1.36). Catalysed by retinal dehydrogenase: ALDH1A1, ALDH1A2, ALDH1A3.
  9-cis-Retinol <=> 9-cis-Retinal. 9-cis-Retinol + NADP+ <=> 9-cis-Retinal + NADPH + H+ (R08383, EC 1.1.1.-). Catalysed by dehydrogenase/reductase SDR family member 4: 112628937, 112629107; retinol dehydrogenase 11: RDH11; retinol dehydrogenase 12: RDH12 (112628898).
  Retinol <=> Retinal. Retinol + NAD+ <=> Retinal + NADH + H+ (R02124, EC 1.1.1.1, 1.1.1.105). Catalysed by S-(hydroxymethyl)glutathione dehydrogenase / alcohol dehydrogenase: ADH5 (112624429); retinol dehydrogenase / 3alpha-hydroxysteroid dehydrogenase: DHRS9 (112636181); retinol dehydrogenase 16: 112635489, RDH16 (112635490); 17beta-estradiol 17-dehydrogenase / all-trans-retinol dehydrogenase (NAD+) / 3alpha(17beta)-hydroxysteroid dehydrogenase (NAD+): HSD17B6 (112634424); alcohol dehydrogenase 1/7: ADH7 (112624674), 112625323, 112625324, 112625325; alcohol dehydrogenase 6: ADH6 (112624743); alcohol dehydrogenase 4: ADH4 (112624428); all-trans-retinol dehydrogenase (NAD+): SDR16C5 (112630256); dehydrogenase/reductase SDR family member 7C: DHRS7C (112609778).
  Retinol => Retinyl ester. Acyl-CoA + Retinol <=> CoA + Retinyl ester (R02366, EC 2.3.1.76). Catalysed by diacylglycerol O-acyltransferase 1: DGAT1; diacylglycerol O-acyltransferase 2-like protein 4: AWAT2 (112616151).
  Retinyl ester => Retinol. Retinyl palmitate + H2O <=> Retinol + Hexadecanoic acid (R02368, EC 3.1.1.-). Catalysed by patatin-like phospholipase domain-containing protein 4: PNPLA4 (112615644).
  Retinol <=> Retinyl palmitate. Palmitoyl-CoA + Retinol <=> CoA + Retinyl palmitate (R02367, EC 2.3.1.76). Catalysed by diacylglycerol O-acyltransferase 1: DGAT1; diacylglycerol O-acyltransferase 2-like protein 4: AWAT2.
  Retinol => all-trans-13,14-Dihydroretinol. all-trans-13,14-Dihydroretinol + Acceptor <=> Retinol + Reduced acceptor (R07163, EC 1.3.99.23). Catalysed by all-trans-retinol 13,14-reductase: 112604519, RETSAT (112637015).
  Retinol <=> Retinal. Retinol + NADP+ <=> Retinal + NADPH + H+ (R08379, EC 1.1.1.300, 1.1.1.-). Catalysed by short-chain dehydrogenase/reductase 3: DHRS3 (112634435); dehydrogenase/reductase SDR family member 4: 112628937, 112629107; retinol dehydrogenase 8: RDH8 (112613312); retinol dehydrogenase 10: RDH10; retinol dehydrogenase 11: RDH11; retinol dehydrogenase 12: RDH12; retinol dehydrogenase 13: RDH13 (112613529).
  Retinol => Retinyl ester. Phosphatidylcholine + Retinol <=> 2-Acyl-sn-glycero-3-phosphocholine + Retinyl ester (R08387, EC 2.3.1.135). Catalysed by phosphatidylcholine-retinol O-acyltransferase: LRAT.
  Retinyl ester => 11-cis-Retinol. Retinyl ester + H2O <=> 11-cis-Retinol + Fatty acid (R08388, EC 3.1.1.64). Catalysed by retinoid isomerohydrolase / lutein isomerase: RPE65 (112635158).
  Retinol => all-trans-3,4-Didehydroretinol. Retinol + 2 Reduced adrenal ferredoxin + 2 H+ + Oxygen <=> all-trans-3,4-Didehydroretinol + 2 Oxidized adrenal ferredoxin + 2 H2O (R11952, EC 1.14.19.53). Catalysed by all-trans-retinol 3,4-desaturase: CYP27C1 (112636508).
